A KEGG organism pathway
Organism: Allomicrovenator marinus (Prokaryotes > Bacteria > Deltaproteobacteria > Allomicrovenator)
Genes are placed on KEGG's reference pathway by orthology. The organism may not use every step.

[Reaction sequence 1]
1) D-Fructose 6-phosphate + D-Glyceraldehyde 3-phosphate <=> D-Erythrose 4-phosphate + D-Xylulose 5-phosphate (R01067, EC 2.2.1.1). Catalysed by transketolase: tkt (FRD01_10105).
2) D-Erythrose 4-phosphate + D-Fructose 6-phosphate <=> Sedoheptulose 7-phosphate + D-Glyceraldehyde 3-phosphate. Sedoheptulose 7-phosphate + D-Glyceraldehyde 3-phosphate <=> D-Erythrose 4-phosphate + D-Fructose 6-phosphate (R08575, EC 2.2.1.2). Catalysed by transaldolase: FRD01_09245.
3) Sedoheptulose 7-phosphate + D-Glyceraldehyde 3-phosphate <=> D-Ribose 5-phosphate + D-Xylulose 5-phosphate (R01641, EC 2.2.1.1). Catalysed by transketolase: tkt.
4) D-Xylulose 5-phosphate <=> D-Ribulose 5-phosphate. D-Ribulose 5-phosphate <=> D-Xylulose 5-phosphate (R01529, EC 5.1.3.1). Catalysed by ribulose-phosphate 3-epimerase: rpe (FRD01_07985).
5) D-Ribulose 5-phosphate <=> D-Ribose 5-phosphate. D-Ribose 5-phosphate <=> D-Ribulose 5-phosphate (R01056, EC 5.3.1.6). Catalysed by ribose 5-phosphate isomerase B: rpiB (FRD01_20730).

[Reaction sequence 2 (genes listed for only part of it)]
1) beta-D-Glucose 6-phosphate => D-Glucono-1,5-lactone 6-phosphate. Reaction R02736 or R10907. No gene is listed for this step.
2) D-Glucono-1,5-lactone 6-phosphate => 6-Phospho-D-gluconate. Reaction R02035. No gene is listed for this step.
3) 6-Phospho-D-gluconate => D-Ribulose 5-phosphate. Reaction R01528 or R10221. No gene is listed for this step.
4) D-Ribulose 5-phosphate <=> D-Xylulose 5-phosphate. Reaction R01529 (rpe), as in step 4 of reaction sequence 1.
5) From the product of step 3: D-Ribulose 5-phosphate <=> D-Ribose 5-phosphate. Reaction R01056 (rpiB), as in step 5 of reaction sequence 1.
6) D-Ribose 5-phosphate + D-Xylulose 5-phosphate <=> Sedoheptulose 7-phosphate + D-Glyceraldehyde 3-phosphate. Reaction R01641 (tkt), as in step 3 of reaction sequence 1.
7) Sedoheptulose 7-phosphate + D-Glyceraldehyde 3-phosphate <=> D-Erythrose 4-phosphate + D-Fructose 6-phosphate. Reaction R08575 (FRD01_09245), as in step 2 of reaction sequence 1.
8) D-Erythrose 4-phosphate + D-Xylulose 5-phosphate <=> D-Fructose 6-phosphate + D-Glyceraldehyde 3-phosphate. Reaction R01067 (tkt), as in step 1 of reaction sequence 1.
9) D-Fructose 6-phosphate <=> alpha-D-Glucose 6-phosphate. alpha-D-Glucose 6-phosphate <=> D-Fructose 6-phosphate (R13199, EC 5.3.1.9). Catalysed by glucose-6-phosphate isomerase: FRD01_17940.
10) alpha-D-Glucose 6-phosphate <=> beta-D-Glucose 6-phosphate (R02739, EC 5.3.1.9). Catalysed by glucose-6-phosphate isomerase: FRD01_17940.

[Further reactions]
* D-Fructose 6-phosphate => D-Fructose 1,6-bisphosphate. ATP + D-Fructose 6-phosphate <=> ADP + D-Fructose 1,6-bisphosphate (R00756, EC 2.7.1.11). Catalysed by ATP-dependent phosphofructokinase / diphosphate-dependent phosphofructokinase: FRD01_07180, FRD01_19480.
* D-Fructose 1,6-bisphosphate <=> D-Glyceraldehyde 3-phosphate. D-Fructose 1,6-bisphosphate <=> Glycerone phosphate + D-Glyceraldehyde 3-phosphate (R01068, EC 4.1.2.13). Catalysed by fructose-bisphosphate aldolase, class I: FRD01_08180.
* D-Ribose 5-phosphate <=> 5-Phospho-alpha-D-ribose 1-diphosphate. ATP + D-Ribose 5-phosphate <=> AMP + 5-Phospho-alpha-D-ribose 1-diphosphate (R01049, EC 2.7.6.1). Catalysed by ribose-phosphate pyrophosphokinase: FRD01_00420, FRD01_07090.
* D-Fructose 6-phosphate <=> D-Fructose 1,6-bisphosphate. Diphosphate + D-Fructose 6-phosphate <=> Orthophosphate + D-Fructose 1,6-bisphosphate (R00764, EC 2.7.1.90). Catalysed by ATP-dependent phosphofructokinase / diphosphate-dependent phosphofructokinase: FRD01_07180, FRD01_19480.
* alpha-D-Glucose 6-phosphate <=> beta-D-Fructose 6-phosphate (R02740, EC 5.3.1.9). Catalysed by glucose-6-phosphate isomerase: FRD01_17940.
* alpha-D-Ribose 1-phosphate <=> D-Ribose 5-phosphate (R01057, EC 5.4.2.2). Catalysed by phosphomannomutase / phosphoglucomutase: FRD01_09965.
* 2-Deoxy-D-ribose 5-phosphate <=> D-Glyceraldehyde 3-phosphate. 2-Deoxy-D-ribose 5-phosphate <=> D-Glyceraldehyde 3-phosphate + Acetaldehyde (R01066, EC 4.1.2.4). Catalysed by deoxyribose-phosphate aldolase: deoC (FRD01_12560).

The pathway described above: Pentose phosphate pathway - Allomicrovenator marinus
KEGG pathway bbae00030
Class: Metabolism > Carbohydrate metabolism

[Modules complete in this genome]
* PRPP biosynthesis, ribose-5P => PRPP (M00005)
* Pentose phosphate pathway, non-oxidative phase, fructose-6P => ribose-5P (M00007)
